Pathway: Terpenoid backbone biosynthesis - Breznakiella homolactica
KEGG pathway bhc00900
Organism: Breznakiella homolactica (Prokaryotes > Bacteria > Spirochaetota > Breznakiella)
Genes are placed on KEGG's reference pathway by orthology. The organism may not use every step.
Class: Metabolism > Metabolism of terpenoids and polyketides

Terpenoids, also known as isoprenoids, are a large class of natural products consisting of isoprene (C5) units. There are two biosynthetic pathways, the mevalonate pathway and the non-mevalonate pathway or the MEP/DOXP pathway, for the terpenoid building blocks: isopentenyl diphosphate (IPP) and dimethylallyl diphosphate (DMAPP). The action of prenyltransferases then generates higher-order building blocks: geranyl diphosphate (GPP), farsenyl diphosphate (FPP), and geranylgeranyl diphosphate (GGPP), which are the precursors of monoterpenoids (C10), sesquiterpenoids (C15), and diterpenoids (C20), respectively. Condensation of these building blocks gives rise to the precursors of sterols (C30) and carotenoids (C40). The MEP/DOXP pathway is absent in higher animals and fungi, but in green plants the MEP/DOXP and mevalonate pathways co-exist in separate cellular compartments. The MEP/DOXP pathway, operating in the plastids, is responsible for the formation of essential oil monoterpenes and linalyl acetate, some sesquiterpenes, diterpenes, and carotenoids and phytol. The mevalonate pathway, operating in the cytosol, gives rise to triterpenes, sterols, and most sesquiterpenes.

C5 isoprenoid biosynthesis, non-mevalonate pathway (module M00096, partly present):
1) D-Glyceraldehyde 3-phosphate + Pyruvate <=> 1-Deoxy-D-xylulose 5-phosphate. Pyruvate + D-Glyceraldehyde 3-phosphate <=> 1-Deoxy-D-xylulose 5-phosphate + CO2 (R05636, EC 2.2.1.7). Catalysed by 1-deoxy-D-xylulose-5-phosphate synthase: dxs (JFL75_10895).
2) 1-Deoxy-D-xylulose 5-phosphate => 2-C-Methyl-D-erythritol 4-phosphate. 2-C-Methyl-D-erythritol 4-phosphate + NADP+ <=> 1-Deoxy-D-xylulose 5-phosphate + NADPH + H+ (R05688, EC 1.1.1.267). Catalysed by 1-deoxy-D-xylulose-5-phosphate reductoisomerase: dxr (JFL75_14190).
3) 2-C-Methyl-D-erythritol 4-phosphate => 4-(Cytidine 5'-diphospho)-2-C-methyl-D-erythritol. 2-C-Methyl-D-erythritol 4-phosphate + CTP <=> 4-(Cytidine 5'-diphospho)-2-C-methyl-D-erythritol + Diphosphate (R05633, EC 2.7.7.60). Catalysed by 2-C-methyl-D-erythritol 4-phosphate cytidylyltransferase: JFL75_09120.
4) 4-(Cytidine 5'-diphospho)-2-C-methyl-D-erythritol => 2-Phospho-4-(cytidine 5'-diphospho)-2-C-methyl-D-erythritol. 4-(Cytidine 5'-diphospho)-2-C-methyl-D-erythritol + ATP <=> 2-Phospho-4-(cytidine 5'-diphospho)-2-C-methyl-D-erythritol + ADP (R05634, EC 2.7.1.148). Catalysed by 4-diphosphocytidyl-2-C-methyl-D-erythritol kinase: ispE (JFL75_09575).
5) 2-Phospho-4-(cytidine 5'-diphospho)-2-C-methyl-D-erythritol => 2-C-Methyl-D-erythritol 2,4-cyclodiphosphate. 2-Phospho-4-(cytidine 5'-diphospho)-2-C-methyl-D-erythritol <=> 2-C-Methyl-D-erythritol 2,4-cyclodiphosphate + CMP (R05637, EC 4.6.1.12). Catalysed by 2-C-methyl-D-erythritol 2,4-cyclodiphosphate synthase: ispF (JFL75_09115).
6) 2-C-Methyl-D-erythritol 2,4-cyclodiphosphate => 1-Hydroxy-2-methyl-2-butenyl 4-diphosphate. 2-C-Methyl-D-erythritol 2,4-cyclodiphosphate + 2 Reduced ferredoxin <=> 1-Hydroxy-2-methyl-2-butenyl 4-diphosphate + H2O + 2 Oxidized ferredoxin (R08689, EC 1.17.7.1). Catalysed by (E)-4-hydroxy-3-methylbut-2-enyl-diphosphate synthase: ispG (JFL75_14930). Alternatively: 1-Hydroxy-2-methyl-2-butenyl 4-diphosphate + H2O + Oxidized flavodoxin <=> 2-C-Methyl-D-erythritol 2,4-cyclodiphosphate + Reduced flavodoxin (R10859, EC 1.17.7.3). Catalysed by (E)-4-hydroxy-3-methylbut-2-enyl-diphosphate synthase: ispG.
7) 1-Hydroxy-2-methyl-2-butenyl 4-diphosphate => Isopentenyl diphosphate. 1-Hydroxy-2-methyl-2-butenyl 4-diphosphate + 2 Reduced ferredoxin + 2 H+ <=> Isopentenyl diphosphate + 2 Oxidized ferredoxin + H2O (R05884, EC 1.17.7.4). Catalysed by 4-hydroxy-3-methylbut-2-en-1-yl diphosphate reductase: ispH (JFL75_09995).
8) Isopentenyl diphosphate <=> Dimethylallyl diphosphate. Reaction R01123. No gene is listed for this step.

Further reactions:
- trans-Anhydromevalonate 5-phosphate => Isopentenyl phosphate. trans-Anhydromevalonate 5-phosphate <=> Isopentenyl phosphate + CO2 (R12895, EC 4.1.1.126). Catalysed by flavin prenyltransferase: JFL75_05780.
- 1-Hydroxy-2-methyl-2-butenyl 4-diphosphate => Dimethylallyl diphosphate. Dimethylallyl diphosphate + 2 Oxidized ferredoxin + H2O <=> 1-Hydroxy-2-methyl-2-butenyl 4-diphosphate + 2 Reduced ferredoxin + 2 H+ (R08210, EC 1.17.7.4). Catalysed by 4-hydroxy-3-methylbut-2-en-1-yl diphosphate reductase: ispH.
- trans,trans-Farnesyl diphosphate => di-trans,poly-cis-Undecaprenyl diphosphate. trans,trans-Farnesyl diphosphate + 8 Isopentenyl diphosphate <=> di-trans,poly-cis-Undecaprenyl diphosphate + 8 Diphosphate (R06447, EC 2.5.1.31). Catalysed by undecaprenyl diphosphate synthase: uppS (JFL75_14200).
